One subsystem of EMBL GEMs Mycobacterium rutilum DSM 45405, a genome-scale metabolic model of Mycobacterium rutilum DSM 45405: 21 reactions and 26 genes.
The model file names no subsystems; reactions are grouped by the subsystem or pathway that their identifiers have in BiGG, VMH, KEGG or MetaCyc, so a group may be only a fragment of its pathway.

1. Adenylosuccinate synthase, EC 6.3.4.4
   L-Aspartate + GTP + IMP => N6-(1,2-Dicarboxyethyl)-AMP + GDP + 2 H+ + Phosphate  (cytosol)
   Genes: WP_083405989.1

2. Adenylsuccinate lyase, EC 4.3.2.2
   N6-(1,2-Dicarboxyethyl)-AMP <=> AMP + Fumarate  (cytosol)
   Genes: WP_083407178.1

3. Adenylosuccinate lyase, EC 4.3.2.2
   (S)-2-[5-Amino-1-(5-phospho-D-ribosyl)imidazole-4-carboxamido]succinate <=> 5-Amino-1-(5-Phospho-D-ribosyl)imidazole-4-carboxamide + Fumarate  (cytosol)
   Genes: WP_083407178.1

4. Phosphoribosylaminoimidazolecarboxamide formyltransferase, EC 2.1.2.3
   10-Formyltetrahydrofolate + 5-Amino-1-(5-Phospho-D-ribosyl)imidazole-4-carboxamide <=> 5-Formamido-1-(5-phospho-D-ribosyl)imidazole-4-carboxamide + 5,6,7,8-Tetrahydrofolate  (cytosol)
   Genes: WP_083407446.1

5. IMP cyclohydrolase, EC 3.5.4.10
   H2O + IMP <=> 5-Formamido-1-(5-phospho-D-ribosyl)imidazole-4-carboxamide  (cytosol)
   Genes: WP_083407446.1

6. Phosphoribosylglycinamide formyltransferase, EC 2.1.2.2
   10-Formyltetrahydrofolate + N1-(5-Phospho-D-ribosyl)glycinamide <=> N2-Formyl-N1-(5-phospho-D-ribosyl)glycinamide + H+ + 5,6,7,8-Tetrahydrofolate  (cytosol)
   Genes: WP_083405983.1 or WP_083407445.1

7. Phosphoribosylformylglycinamidine synthase, EC 6.3.5.3
   ATP + N2-Formyl-N1-(5-phospho-D-ribosyl)glycinamide + L-Glutamine + H2O => ADP + 2-(Formamido)-N1-(5-phospho-D-ribosyl)acetamidine + L-Glutamate + H+ + Phosphate  (cytosol)
   Genes: WP_083407191.1 and WP_083407198.1

8. Phosphoribosylaminoimidazole synthase, EC 6.3.3.1
   ATP + 2-(Formamido)-N1-(5-phospho-D-ribosyl)acetamidine => ADP + 5-amino-1-(5-phospho-D-ribosyl)imidazole + 2 H+ + Phosphate  (cytosol)
   Genes: WP_083407205.1

9. Aspartate carbamoyltransferase, EC 2.1.3.2
   L-Aspartate + Carbamoyl phosphate => N-Carbamoyl-L-aspartate + H+ + Phosphate  (cytosol)
   Genes: WP_083409065.1

10. Dihydroorotase, EC 3.5.2.3
   (S)-Dihydroorotate + H2O <=> N-Carbamoyl-L-aspartate + H+  (cytosol)
   Genes: WP_083409064.1

11. CTP synthase (glutamine), EC 6.3.4.2
   ATP + L-Glutamine + H2O + UTP => ADP + CTP + L-Glutamate + 2 H+ + Phosphate  (cytosol)
   Genes: WP_083408841.1

12. Dihydoorotic acid dehydrogenase (quinone8)
   (S)-Dihydroorotate + Ubiquinone-8 => Orotate + Ubiquinol-8  (cytosol)
   Genes: WP_083408426.1

13. Orotate phosphoribosyltransferase, EC 2.4.2.10
   Orotidine 5'-phosphate + Diphosphate <=> Orotate + 5-Phospho-alpha-D-ribose 1-diphosphate  (cytosol)
   Genes: WP_083406198.1

14. Glutamine phosphoribosyldiphosphate amidotransferase, EC 2.4.2.14
   L-Glutamine + H2O + 5-Phospho-alpha-D-ribose 1-diphosphate => L-Glutamate + Diphosphate + 5-Phospho-beta-D-ribosylamine  (cytosol)
   Genes: WP_083407202.1 or WP_083408943.1

15. Phosphoribosylglycinamide synthase, EC 6.3.4.13
   ATP + Glycine + 5-Phospho-beta-D-ribosylamine <=> ADP + N1-(5-Phospho-D-ribosyl)glycinamide + H+ + Phosphate  (cytosol)
   Genes: WP_083407174.1

16. Dihydroorotic acid (menaquinone-8)
   (S)-Dihydroorotate + Menaquinone 8 => Menaquinol 8 + Orotate  (cytosol)
   Genes: WP_083408426.1

17. IMP dehydrogenase, EC 1.1.1.205
   H2O + IMP + NAD+ => H+ + NADH + Xanthosine 5'-phosphate  (cytosol)
   Genes: WP_083408240.1 or WP_083410607.1 or (WP_083408734.1 and WP_083410105.1 and WP_083410106.1)

18. GMP synthase, EC 6.3.5.2
   ATP + Ammonium + Xanthosine 5'-phosphate => AMP + GMP + 2 H+ + Diphosphate  (cytosol)
   Genes: WP_083410633.1

19. GMP synthase, EC 6.3.5.2
   ATP + L-Glutamine + H2O + Xanthosine 5'-phosphate => AMP + L-Glutamate + GMP + 2 H+ + Diphosphate  (cytosol)
   Genes: WP_083408612.1 or WP_083410095.1 or WP_083410633.1

20. Orotidine-5'-phosphate decarboxylase, EC 4.1.1.23
   H+ + Orotidine 5'-phosphate => CO2 + UMP  (cytosol)
   Genes: WP_083409060.1

21. Phosphoribosylaminoimidazolesuccinocarboxamide synthase, EC 6.3.2.6
   5-amino-1-(5-phospho-D-ribosyl)imidazole-4-carboxylate + L-Aspartate + ATP => (S)-2-[5-Amino-1-(5-phospho-D-ribosyl)imidazole-4-carboxamido]succinate + ADP + H+ + Phosphate  (cytosol)
   Genes: WP_083407183.1

Genes: WP_083407178.1, WP_083405989.1, WP_083407446.1, WP_083409065.1, WP_083408841.1, WP_083408426.1, WP_083409064.1, WP_083405983.1, WP_083407445.1, WP_083407202.1, WP_083408943.1, WP_083410633.1, WP_083408612.1, WP_083410095.1, WP_083408240.1, WP_083410607.1, WP_083408734.1, WP_083410105.1, WP_083410106.1, WP_083409060.1, WP_083406198.1, WP_083407174.1, WP_083407205.1, WP_083407183.1, WP_083407191.1, WP_083407198.1

Subsystem: Purine and Pyrimidine Biosynthesis